A KEGG organism pathway
Organism: Aphelocoma coerulescens (scrub jay) (Eukaryotes > Animals > Birds > Passeriformes)
Projected from a reference pathway through KEGG orthologs, so not all of it need apply to this organism.
Only part of this genome's gene assignments is listed here.

[Genes]
  POLR1A (138110045): DNA-directed RNA polymerase I subunit RPA1 [K02999; EC 2.7.7.6]
  POLR1H (138101932): DNA-directed RNA polymerase I subunit RPA12 [K03000]
  POLR1B (138107676): DNA-directed RNA polymerase I subunit RPA2 [K03002; EC 2.7.7.6]
  POLR1F (138106459): DNA-directed RNA polymerase I subunit RPA43 [K03004]
  POLR1E (138103815): DNA-directed RNA polymerase I subunit RPA49 [K03005]
  POLR2A (138100807): DNA-directed RNA polymerase II subunit RPB1 [K03006; EC 2.7.7.6]
  POLR2L (138111377): DNA-directed RNA polymerases I, II, and III subunit RPABC5 [K03007]
  POLR2J (138120467): DNA-directed RNA polymerase II subunit RPB11 [K03008]
  POLR2K (138105366): DNA-directed RNA polymerases I, II, and III subunit RPABC4 [K03009]
  POLR2B (138109502): DNA-directed RNA polymerase II subunit RPB2 [K03010; EC 2.7.7.6]
  POLR2C (138117116): DNA-directed RNA polymerase II subunit RPB3 [K03011]
  POLR2D (138114484): DNA-directed RNA polymerase II subunit RPB4 [K03012]
  POLR2E (138099800): DNA-directed RNA polymerases I, II, and III subunit RPABC1 [K03013]
  POLR2F (138104064): DNA-directed RNA polymerases I, II, and III subunit RPABC2 [K03014]
  POLR2G (138100357): DNA-directed RNA polymerase II subunit RPB7 [K03015]
  POLR2H (138114548): DNA-directed RNA polymerases I, II, and III subunit RPABC3 [K03016]
  POLR2I (138100598): DNA-directed RNA polymerase II subunit RPB9 [K03017]
  POLR3A (138112360): DNA-directed RNA polymerase III subunit RPC1 [K03018; EC 2.7.7.6]
  POLR3K (138118570): DNA-directed RNA polymerase III subunit RPC11 [K03019]
  138110621: DNA-directed RNA polymerases I and III subunit RPAC2 [K03020]
  POLR3B (138104129): DNA-directed RNA polymerase III subunit RPC2 [K03021; EC 2.7.7.6]
  POLR3H (138104003): DNA-directed RNA polymerase III subunit RPC8 [K03022]
  POLR3C (138098555): DNA-directed RNA polymerase III subunit RPC3 [K03023]
  POLR3GL (138098714): DNA-directed RNA polymerase III subunit RPC7 [K03024]
  POLR3G (138103411): DNA-directed RNA polymerase III subunit RPC7 [K03024]
  POLR3F (138107171): DNA-directed RNA polymerase III subunit RPC6 [K03025]
  POLR3D (138121753): DNA-directed RNA polymerase III subunit RPC4 [K03026]
  POLR1C (138108026): DNA-directed RNA polymerases I and III subunit RPAC1 [K03027]
  POLR3E (138118470): DNA-directed RNA polymerase III subunit RPC5 [K14721]
  CRCP (138120749): DNA-directed RNA polymerase III subunit RPC9 [K25304]

Name of this pathway: RNA polymerase - Aphelocoma coerulescens (scrub jay)
KEGG pathway acoe03020
Class: Genetic Information Processing > Transcription
